Riboflavin metabolism in Geobacter sp. (strain M21)
Subsystem of Path2Models BMID000000141169, a genome-scale metabolic model of Geobacter sp. (strain M21). It holds 13 reactions and 19 genes.
The model assigns no subsystems; reactions are grouped by the KEGG pathway of their KEGG reaction, so a group may be only a fragment of its pathway. Arrows are two-way because the pipeline did not curate directions.

1. ATP:FMN adenylyltransferase (MNXR55426_i), EC 2.7.7.2
   H(+) + ATP + flavin mononucleotide ⇌ diphosphate(3-) + FAD  (intracellular)
   Genes: GM21_1627 or MetaCyc_GHKM_1659_MONOMER

2. GTP 7,8-8,9-dihydrolase (diphosphate-forming) (MNXR2835_i), EC 3.5.4.25
   3 H2O + GTP ⇌ 2 H(+) + diphosphate(3-) + formate + 2,5-diamino-4-hydroxy-6-(5-phosphonatoribosylamino)pyrimidine(3-)  (intracellular)
   Genes: GM21_1228 or GM21_2782 or MetaCyc_GHKM_1254_MONOMER or MetaCyc_GHKM_2826_MONOMER or MetaCyc_GHKM_3863_MONOMER

3. 2,5-Diamino-6-hydroxy-4-(5-phosphoribosylamino)-pyrimidine 2-aminohydrolase (MNXR1583_i), EC 3.5.4.26
   H(+) + H2O + 2,5-diamino-4-hydroxy-6-(5-phosphonatoribosylamino)pyrimidine(3-) ⇌ NH4(+) + 5-amino-6-(5-phospho-D-ribosylamino)uracil  (intracellular)
   Genes: GM21_1226 or MetaCyc_GHKM_1252_MONOMER

4. 5-amino-6-(5-phosphoribitylamino)uracil:NADP+ 1'-oxidoreductase (MNXR745_i), EC 1.1.1.193
   H(+) + 5-amino-6-(5-phospho-D-ribosylamino)uracil + NADPH ⇌ 5-amino-6-(5-phospho-D-ribitylamino)uracil + NADP(+)  (intracellular)
   Genes: GM21_1226 or MetaCyc_GHKM_1252_MONOMER

5. R07280 (MNXR4352_i), EC 3.1.3.-
   5-amino-6-(D-ribitylamino)uracil + phosphate ⇌ 5-amino-6-(5-phospho-D-ribitylamino)uracil + H2O  (intracellular)

6. FMNH2:NADP+ oxidoreductase (MNXR55424_i), EC 1.5.1.-, 1.5.1.29, 1.5.1.38, 1.5.1.39
   2 H(+) + flavin mononucleotide + NADPH ⇌ FMNH2 + NADP(+)  (intracellular)
   Genes: MetaCyc_GHKM_292_MONOMER or MetaCyc_GHKM_533_MONOMER or MetaCyc_GHKM_901_MONOMER or MetaCyc_GHKM_1775_MONOMER or MetaCyc_GHKM_3933_MONOMER

7. FMNH2:NAD+ oxidoreductase (MNXR55427_i), EC 1.5.1.-, 1.5.1.29, 1.5.1.39, 1.5.1.41, 1.5.1.42
   2 H(+) + NADH(2-) + flavin mononucleotide ⇌ FMNH2 + NAD(+)  (intracellular)
   Genes: MetaCyc_GHKM_2120_MONOMER

8. D-ribulose 5-phosphate formate-lyase (L-3,4-dihydroxybutan-2-one 4-phosphate-forming) (MNXR55201_i), EC 4.1.99.12
   H(+) + 1-deoxy-L-glycero-tetrulose 4-phosphate + formate ⇌ D-ribulose 5-phosphate(2-)  (intracellular)
   Genes: GM21_1228 or GM21_2782 or MetaCyc_GHKM_1254_MONOMER

9. ATP:riboflavin 5'-phosphotransferase (MNXR55877_i), EC 2.7.1.26
   H(+) + flavin mononucleotide + ADP ⇌ riboflavin + ATP  (intracellular)
   Genes: GM21_1627 or MetaCyc_GHKM_1659_MONOMER

10. 6,7-Dimethyl-8-(1-D-ribityl)lumazine:6,7-dimethyl-8-(1-D-ribityl)lumazine 2,3-butanediyltransferase (MNXR4584_i), EC 2.5.1.9
   H(+) + riboflavin + 5-amino-6-(D-ribitylamino)uracil ⇌ H(+) + 2 6,7-dimethyl-8-(1-D-ribityl)lumazine  (intracellular)
   Genes: GM21_1227 or MetaCyc_GHKM_1253_MONOMER or MetaCyc_GHKM_1255_MONOMER

11. 5-amino-6-(D-ribitylamino)uracil butanedionetransferase (MNXR55878_i), EC 2.5.1.78, 2.5.1.9
   H(+) + 6,7-dimethyl-8-(1-D-ribityl)lumazine + 2 H2O + phosphate ⇌ H(+) + 1-deoxy-L-glycero-tetrulose 4-phosphate + 5-amino-6-(D-ribitylamino)uracil  (intracellular)
   Genes: GM21_1229 or MetaCyc_GHKM_1255_MONOMER

12. CTP:riboflavin 5'-phosphotransferase (MNXR57281_i), EC 2.7.1.161
   H(+) + CDP + flavin mononucleotide ⇌ riboflavin + CTP(3-)  (intracellular)
   Genes: GM21_1627

13. GTP 8,9-hydrolase (phosphate-forming) (MNXR57056_i), EC 3.5.4.29
   3 H2O + GTP ⇌ 2 H(+) + 2-amino-5-formylamino-6-(1-D-ribosylamino)pyrimidin-4(3H)-one 5'-phosphate + 2 phosphate  (intracellular)
   Genes: MetaCyc_GHKM_3863_MONOMER